Glycolate biosynthesis in Xenorhabdus japonica

Class: Organic acid metabolism. Proteins placed by automatic annotation (unreviewed entries).

Sub-pathway: glycolate from 2-phosphoglycolate
Step 1 of 1: phosphoglycolate phosphatase (EC 3.1.3.18). Genes: SAMN05421579_1198 (A0A1I5BGC4)
  2-phosphoglycolate + H2O = glycolate + phosphate [RHEA:14369]
